Organism: Mangrovimonas yunxiaonensis. Proteins placed by automatic annotation (unreviewed entries).

Member: phosphatidylglycerol--prolipoprotein diacylglyceryl transferase (EC 2.5.1.145). Genes: lgt (IA57_09290, A0A084TIW6)
  L-cysteinyl-[prolipoprotein] + a 1,2-diacyl-sn-glycero-3-phospho-(1'-sn-glycerol) = an S-1,2-diacyl-sn-glyceryl-L-cysteinyl-[prolipoprotein] + sn-glycerol 1-phosphate + H(+) [RHEA:56712]

Pathway: lipoprotein biosynthesis (diacylglyceryl transfer) (protein modification) in Mangrovimonas yunxiaonensis.
